Pantothenate and CoA biosynthesis in uncultured Sulfuricurvum sp. RIFRC-1
Subsystem of Path2Models BMID000000142380, a genome-scale metabolic model of uncultured Sulfuricurvum sp. RIFRC-1. It holds 18 reactions and 14 genes.
The model assigns no subsystems; reactions are grouped by the KEGG pathway of their KEGG reaction, so a group may be only a fragment of its pathway. Arrows are two-way because the pipeline did not curate directions.

- H(+) + 2 pyruvate ⇌ CO(2) + 2-acetyllactate in the intracellular. pyruvate:pyruvate acetaldehydetransferase (decarboxylating) (EC 2.2.1.6, 4.1.3.18), encoded by B649_05305 or B649_05310 or B649_09975. KEGG R00006, R00226.
- H(+) + 2-acetyllactate + NADPH ⇌ NADP(+) + 2,3-dihydroxy-3-methylbutanoate in the intracellular. 2,3-Dihydroxy-3-methylbutanoate:NADP+ oxidoreductase (isomerizing) (EC 1.1.1.86), encoded by B649_02925. KEGG R03051, R04439.
- 2,3-dihydroxy-3-methylbutanoate ⇌ H2O + 3-methyl-2-oxobutanoate in the intracellular. 2,3-Dihydroxy-3-methylbutanoate hydro-lyase (EC 4.2.1.9), encoded by B649_11265. KEGG R01209, R04441.
- 3-methyl-2-oxobutanoate + L-glutamate ⇌ L-valine zwitterion + 2-oxoglutarate in the intracellular. L-Valine:2-oxoglutarate aminotransferase (EC 2.6.1.42, 2.6.1.6), encoded by B649_00970. KEGG R01214.
- (6R)-5,10-methylenetetrahydrofolate + H2O + 3-methyl-2-oxobutanoate ⇌ (6S)-5,6,7,8-tetrahydrofolate + 2-dehydropantoate in the intracellular. 5,10-Methylenetetrahydrofolate:3-methyl-2-oxobutanoate hydroxymethyltransferase (EC 2.1.2.11), encoded by B649_09370. KEGG R01226.
- H(+) + L-aspartate(1-) ⇌ CO(2) + beta-alanine zwitterion in the intracellular. L-aspartate 1-carboxy-lyase (beta-alanine-forming) (EC 4.1.1.11, 4.1.1.15), encoded by B649_10785. KEGG R00489.
- H(+) + diphosphate(3-) + AMP + (R)-pantothenate ⇌ beta-alanine zwitterion + ATP + (R)-pantoate in the intracellular. (R)-Pantoate:beta-alanine ligase (AMP-forming) (EC 6.3.2.1), encoded by B649_10655. KEGG R02473.
- H2O + (R)-pantothenate ⇌ beta-alanine zwitterion + (R)-pantoate in the intracellular. Pantothenate amidohydrolase (EC 3.5.1.22), encoded by B649_10655. KEGG R02474.
- H(+) + N-[(R)-4-phosphonatopantothenoyl]-L-cysteinate ⇌ CO(2) + D-pantetheine 4'-phosphate in the intracellular. N-[(R)-4'-Phosphopantothenoyl]-L-cysteine carboxy-lyase (EC 4.1.1.36), encoded by B649_04640. KEGG R03269.
- H(+) + D-pantetheine 4'-phosphate + ADP ⇌ pantetheine + ATP in the intracellular. ATP:pantothenate 4'-phosphotransferase (EC 2.7.1.33, 2.7.1.34), encoded by B649_05035. KEGG R02971.
- H(+) + ATP + D-pantetheine 4'-phosphate ⇌ diphosphate(3-) + 3'-dephospho-CoA(2-) in the intracellular. ATP:pantetheine-4'-phosphate adenylyltransferase (EC 2.7.7.3), encoded by B649_06380. KEGG R03035.
- H(+) + CoA + ADP ⇌ ATP + 3'-dephospho-CoA(2-) in the intracellular. ATP:dephospho-CoA 3'-phosphotransferase (EC 2.7.1.24), encoded by B649_00435. KEGG R00130.
- H2O + 3'-dephospho-CoA(2-) ⇌ 2 H(+) + AMP + D-pantetheine 4'-phosphate in the intracellular. Dephospho-CoA nucleotidohydrolase (EC 3.6.1.9), encoded by B649_06380. KEGG R03036.
- H(+) + diphosphate(3-) + AMP + N-[(R)-4-phosphonatopantothenoyl]-L-cysteinate ⇌ ATP + (R)-4'-phosphopantothenate + L-cysteine zwitterion in the intracellular. (R)-4'-Phosphopantothenate:L-cysteine ligase (EC 6.3.2.5), encoded by B649_04640. KEGG R04230.
- (R)-4'-phosphopantothenate + L-cysteine zwitterion + CTP(3-) ⇌ H(+) + diphosphate(3-) + CMP + N-[(R)-4-phosphonatopantothenoyl]-L-cysteinate in the intracellular. (R)-4'-Phosphopantothenate:L-cysteine ligase (EC 6.3.2.5), encoded by B649_04640. KEGG R04231.
- H(+) + N-[(R)-4-phosphonatopantothenoyl]-L-cysteinate + ADP ⇌ ATP + N-[(R)-pantothenoyl]-L-cysteinate in the intracellular. ATP:pantothenate 4'-phosphotransferase (EC 2.7.1.33), encoded by B649_05035. KEGG R04391.
- H(+) + (R)-4'-phosphopantothenate + ADP ⇌ ATP + (R)-pantothenate in the intracellular. ATP:pantothenate 4'-phosphotransferase (EC 2.7.1.33), encoded by B649_05035. KEGG R03018.
- CoA + apo-[acyl-carrier protein] ⇌ adenosine 3',5'-bisphosphate + holo-[acyl-carrier protein] in the intracellular. CoA:apo-[acyl-carrier-protein] pantetheinephosphotransferase (EC 2.7.8.-, 2.7.8.7), encoded by B649_04135. KEGG R01625.

Genes: B649_00970, B649_11265, B649_05305, B649_05310, B649_09975, B649_10655, B649_10785, B649_00435, B649_04135, B649_05035, B649_04640, B649_09370, B649_02925, B649_06380